Prostaglandin biosynthesis in Hemiprocne comata

Class: Lipid metabolism. Proteins placed by automatic annotation (unreviewed entries).

Member: prostaglandin-E synthase (EC 5.3.99.3). Genes: Ptges2 (HEMCOM_R05088, A0A7K9CQS6)
  prostaglandin H2 = prostaglandin E2 [RHEA:12893]
  prostaglandin H2 = (12S)-hydroxy-(5Z,8E,10E)-heptadecatrienoate + malonaldehyde [RHEA:48644]
Member. Genes: Ptgs1 (HEMCOM_R00086, A0A7K9D0G5)
  (9Z,12Z)-octadecadienoate + AH2 + O2 = (13S)-hydroxy-(9Z,11E)-octadecadienoate + A + H2O [RHEA:75451]
  (9Z,12Z)-octadecadienoate + AH2 + O2 = (13R)-hydroxy-(9Z,11E)-octadecadienoate + A + H2O [RHEA:75455]
  (9Z,12Z)-octadecadienoate + AH2 + O2 = (9R)-hydroxy-(10E,12Z)-octadecadienoate + A + H2O [RHEA:75447]
  (9Z,12Z)-octadecadienoate + AH2 + O2 = (9S)-hydroxy-(10E,12Z)-octadecadienoate + A + H2O [RHEA:75459]
